MapMan bin: Lipid metabolism > phytosterol biosynthesis > phytosterol C4-demethylation complex
Species: Durio zibethinus
Database: MapMan bin assignment (PLAZA 5.0)
Identifier: 5.5.2
Parent bin: Lipid metabolism > phytosterol biosynthesis
Child terms with annotated genes: Lipid metabolism > phytosterol biosynthesis > phytosterol C4-demethylation complex > methylsterol monooxygenase component SMO1 (4); Lipid metabolism > phytosterol biosynthesis > phytosterol C4-demethylation complex > methylsterol monooxygenase component SMO2 (2); Lipid metabolism > phytosterol biosynthesis > phytosterol C4-demethylation complex > 3-beta hydroxysteroid dehydrogenase component CSD (4); Lipid metabolism > phytosterol biosynthesis > phytosterol C4-demethylation complex > sterone ketoreductase component SKR (5); Lipid metabolism > phytosterol biosynthesis > phytosterol C4-demethylation complex > scaffold protein component ERG28 (4)

Lipid metabolism > phytosterol biosynthesis > phytosterol C4-demethylation complex > methylsterol monooxygenase component SMO1 (4):
Duzib138G0668 Duzib205G1281 Duzib138G1066 Duzib084G1187

Lipid metabolism > phytosterol biosynthesis > phytosterol C4-demethylation complex > methylsterol monooxygenase component SMO2 (2):
- Duzib170G0656
- Duzib150G0391

Lipid metabolism > phytosterol biosynthesis > phytosterol C4-demethylation complex > 3-beta hydroxysteroid dehydrogenase component CSD (4):
- Duzib150G1690
- Duzib151G0202
- Duzib168G0204
- Duzib212G0963

Lipid metabolism > phytosterol biosynthesis > phytosterol C4-demethylation complex > sterone ketoreductase component SKR (5):
Duzib128G1768, Duzib128G1900, Duzib128G1217, Duzib128G0749, Duzib128G0256

Lipid metabolism > phytosterol biosynthesis > phytosterol C4-demethylation complex > scaffold protein component ERG28 (4):
Duzib041G0452 Duzib116G0295 Duzib116G0020 Duzib093G0124
